# D-Amino acid metabolism - Uncinocarpus reesii
KEGG pathway ure00470
Organism: Uncinocarpus reesii (Eukaryotes > Fungi > Ascomycetes > Eurotiomycetes)
Derived from the reference map by orthology, which does not show that the pathway is active here.
Class: Metabolism > Metabolism of other amino acids

[Reactions]
* cis-4-Hydroxy-D-proline => 1-Pyrroline-4-hydroxy-2-carboxylate. cis-4-Hydroxy-D-proline + Oxygen <=> 1-Pyrroline-4-hydroxy-2-carboxylate + Hydrogen peroxide (R04221, EC 1.4.3.3). Catalysed by D-amino-acid oxidase: UREG_02605, UREG_04496, UREG_05175.
* D-Arginine => D-Ornithine. D-Arginine + H2O <=> D-Ornithine + Urea (R02458, EC 3.5.3.10). Catalysed by guanidinobutyrase / D-arginase: UREG_00281, UREG_00755, UREG_07893.
* D-Ornithine => 5-Amino-2-oxopentanoic acid. D-Ornithine + H2O + Oxygen <=> 5-Amino-2-oxopentanoic acid + Ammonia + Hydrogen peroxide (R02457, EC 1.4.3.3). Catalysed by D-amino-acid oxidase: UREG_02605, UREG_04496, UREG_05175.
* D-Arginine => 5-Guanidino-2-oxopentanoate. D-Arginine + H2O + Oxygen <=> 5-Guanidino-2-oxopentanoate + Ammonia + Hydrogen peroxide (R02923, EC 1.4.3.3). Catalysed by D-amino-acid oxidase: UREG_02605, UREG_04496, UREG_05175.
* D-Serine <=> Pyruvate. D-Serine <=> Pyruvate + Ammonia (R00221, EC 4.3.1.18). Catalysed by D-serine ammonia-lyase: UREG_03603.
* D-Proline => 1-Pyrroline-2-carboxylate. D-Proline + Oxygen <=> 1-Pyrroline-2-carboxylate + Hydrogen peroxide (R02894, EC 1.4.3.3). Catalysed by D-amino-acid oxidase: UREG_02605, UREG_04496, UREG_05175.

[Compounds on the reference map, across all species]
Pyruvate; L-Glutamate; 2-Oxoglutarate; Oxaloacetate; Glycine; L-Alanine; L-Lysine; L-Aspartate; L-Arginine; L-Glutamine; L-Serine; L-Methionine; L-Ornithine; L-Phenylalanine; Acetaldehyde; L-Cysteine; D-Alanine; Putrescine; L-Histidine; L-Proline; Phenylpyruvate; L-Threonine; D-Glutamate; D-Aspartate; 5-Aminopentanoate; 2,5-Dioxopentanoate; D-Ornithine; N-Acetyl-L-glutamate; LL-2,6-Diaminoheptanedioate; meso-2,6-Diaminoheptanedioate; UDP-N-acetylmuramoyl-L-alanyl-D-glutamate; D-Lysine; D-Serine; D-Proline; D-Arginine; D-Cysteine; D-Glutamine; D-Threonine; D-Methionine; D-Alanyl-D-alanine; 5-Amino-2-oxopentanoic acid; Hydroxyproline; 4-Methylthio-2-oxobutanoic acid; Bacitracin; Cadaverine; D-Lombricine; 5-Oxo-D-proline; D-Phenylalanine; N-Phospho-D-lombricine; 6-Amino-2-oxohexanoate; 2-Amino-4-oxopentanoic acid; cis-4-Hydroxy-D-proline; 1-Pyrroline-2-carboxylate; 5-Guanidino-2-oxopentanoate; 5-D-Glutamyl-D-glutamyl-peptide; (2R,4S)-2,4-Diaminopentanoate; O-D-Alanyl-poly(ribitol phosphate); 1-Pyrroline-4-hydroxy-2-carboxylate; D-Alanyl-alanyl-poly(glycerolphosphate); (2R,5S)-2,5-Diaminohexanoate; N-Acetyl-D-phenylalanine; 2-Amino-5-oxohexanoate; Linatine; 2-Oxo-4-hydroxy-5-aminovalerate; Pyrrole-2-carboxylate; D-Histidine; Staphylopine; (2S)-2-Amino-4-{[(1R)-1-carboxy-2-(1H-imidazol-4-yl)ethyl]amino}butanoate; N-Acetyl-D-glutamate

[Related pathways]
* Glycolysis / Gluconeogenesis; Citrate cycle (TCA cycle); Alanine, aspartate and glutamate metabolism; Glycine, serine and threonine metabolism; Cysteine and methionine metabolism; Lysine biosynthesis; Lysine degradation; Arginine and proline metabolism; Histidine metabolism; Phenylalanine metabolism; Pyruvate metabolism
